Protein lipoylation via endogenous pathway in Salipiger marinus

Class: Protein modification. Proteins placed by automatic annotation (unreviewed entries).

Sub-pathway: protein N(6)-(lipoyl)lysine from octanoyl-[acyl-carrier-protein]
Step 1 of 2: lipoyl(octanoyl) transferase (EC 2.3.1.181). Genes: lipB (SAMN04487993_100825, A0A1G8MG54)
  octanoyl-[ACP] + L-lysyl-[protein] = N(6)-octanoyl-L-lysyl-[protein] + holo-[ACP] + H(+) [RHEA:17665]
Step 2 of 2: lipoyl synthase (EC 2.8.1.8). Genes: lipA (SAMN04487993_102835, A0A1G8T763)
  [[Fe-S] cluster scaffold protein carrying a second [4Fe-4S](2+) cluster] + N(6)-octanoyl-L-lysyl-[protein] + 2 oxidized [2Fe-2S]-[ferredoxin] + 2 S-adenosyl-L-methionine + 4 H(+) = [[Fe-S] cluster scaffold protein] + N(6)-[(R)-dihydrolipoyl]-L-lysyl-[protein] + 4 Fe(3+) + 2 hydrogen sulfide + 2 5'-deoxyadenosine + 2 L-methionine + 2 reduced [2Fe-2S]-[ferredoxin] [RHEA:16585]
